External stimuli response > salinity > SOS (Salt Overly Sensitive) signalling pathway > SOS3-SOS2 signalling
Beta vulgaris, MapMan bin assignment (PLAZA 5.0)

Identifier: 26.6.1.1
Parent bin: External stimuli response > salinity > SOS (Salt Overly Sensitive) signalling pathway
Child terms with annotated genes: External stimuli response > salinity > SOS (Salt Overly Sensitive) signalling pathway > SOS3-SOS2 signalling > protein kinase (SOS2) (2); External stimuli response > salinity > SOS (Salt Overly Sensitive) signalling pathway > SOS3-SOS2 signalling > calcium-dependent regulatory protein (SCaBP8/CBL10) (2)

External stimuli response > salinity > SOS (Salt Overly Sensitive) signalling pathway > SOS3-SOS2 signalling > protein kinase (SOS2) (2):
EL10Ac1g00463, EL10Ac8g18675

External stimuli response > salinity > SOS (Salt Overly Sensitive) signalling pathway > SOS3-SOS2 signalling > calcium-dependent regulatory protein (SCaBP8/CBL10) (2):
EL10Ac2g03895, EL10Ac2g03894
